A KEGG organism pathway
Organism: Thermobispora bispora (Prokaryotes > Bacteria > Actinomycetota > Thermobispora)
Genes are placed on KEGG's reference pathway by orthology. The organism may not use every step.

Reactions:
- trans-Cinnamate => cis-3-(3-Carboxyethenyl)-3,5-cyclohexadiene-1,2-diol. trans-Cinnamate + Oxygen + NADH + H+ <=> cis-3-(3-Carboxyethenyl)-3,5-cyclohexadiene-1,2-diol + NAD+ (R06783, EC 1.14.12.19). Catalysed by 3-phenylpropionate/trans-cinnamate dioxygenase ferredoxin reductase component: Tbis_1341, Tbis_1737; 3-phenylpropionate/trans-cinnamate dioxygenase ferredoxin component: Tbis_1970.
- 2-(1,2-Epoxy-1,2-dihydrophenyl)acetyl-CoA <=> 2-Oxepin-2(3H)-ylideneacetyl-CoA (R09837, EC 5.3.3.18). Catalysed by 2-(1,2-epoxy-1,2-dihydrophenyl)acetyl-CoA isomerase: Tbis_3018.
- 3-Oxo-5,6-dehydrosuberyl-CoA => 5-Carboxy-2-pentenoyl-CoA. 3-Oxo-5,6-dehydrosuberyl-CoA + CoA <=> 5-Carboxy-2-pentenoyl-CoA + Acetyl-CoA (R09839, EC 2.3.1.223). Catalysed by 2-(1,2-epoxy-1,2-dihydrophenyl)acetyl-CoA isomerase: Tbis_3018.
- 5-Carboxy-2-pentenoyl-CoA => (3S)-3-Hydroxyadipyl-CoA. 5-Carboxy-2-pentenoyl-CoA + H2O <=> (3S)-3-Hydroxyadipyl-CoA (R06942, EC 4.2.1.17). Catalysed by enoyl-CoA hydratase: Tbis_2854.
- Phenylpropanoate => cis-3-(Carboxy-ethyl)-3,5-cyclo-hexadiene-1,2-diol. Phenylpropanoate + Oxygen + NADH + H+ <=> cis-3-(Carboxy-ethyl)-3,5-cyclo-hexadiene-1,2-diol + NAD+ (R06782, EC 1.14.12.19). Catalysed by 3-phenylpropionate/trans-cinnamate dioxygenase ferredoxin reductase component: Tbis_1341, Tbis_1737; 3-phenylpropionate/trans-cinnamate dioxygenase ferredoxin component: Tbis_1970.
- Phenylpyruvate <=> L-Phenylalanine. L-Phenylalanine + 2-Oxoglutarate <=> Phenylpyruvate + L-Glutamate (R00694, EC 2.6.1.1, 2.6.1.9). Catalysed by aspartate aminotransferase: Tbis_0535, Tbis_2568; histidinol-phosphate aminotransferase: Tbis_0166, Tbis_1435.
- D-Phenylalanine => Phenylpyruvate. D-Phenylalanine + H2O + Quinone <=> Phenylpyruvate + Ammonia + Hydroquinone (R01374, EC 1.4.5.1). Catalysed by D-amino-acid dehydrogenase: Tbis_2597.
- Phenylpyruvate => 2-Hydroxyphenylacetate. Phenylpyruvate + Oxygen <=> 2-Hydroxyphenylacetate + CO2 (R01372, EC 1.13.11.27). Catalysed by 4-hydroxyphenylpyruvate dioxygenase: Tbis_3108.
- 2-Phenylacetamide => Phenylacetic acid. 2-Phenylacetamide + H2O <=> Phenylacetic acid + Ammonia (R02540, EC 3.5.1.4). Catalysed by amidase: Tbis_1430, Tbis_2536, Tbis_3208.
- L-Phenylalanine => L-Tyrosine. Tetrahydrobiopterin + L-Phenylalanine + Oxygen <=> Dihydrobiopterin + L-Tyrosine + H2O (R01795, EC 1.14.16.1). Catalysed by phenylalanine-4-hydroxylase: Tbis_1027.

The pathway described above: Phenylalanine metabolism - Thermobispora bispora
KEGG pathway tbi00360
Class: Metabolism > Amino acid metabolism
